D-alanine biosynthesis in Rhodococcus erythropolis PR4

Class: Amino-acid biosynthesis. Proteins placed by automatic annotation (unreviewed entries).

Sub-pathway: D-alanine from L-alanine
Step 1 of 1: alanine racemase (EC 5.1.1.1). Genes: alr (RER_19140, C0ZW87)
  L-alanine = D-alanine [RHEA:20249]
